Urea degradation in Capsicum baccatum

Class: Nitrogen metabolism. Proteins placed by automatic annotation (unreviewed entries).

Other members. Genes: CQW23_00570 (A0A2G2XL53)
